Mureine biosynthesis in Methylocella silvestris BL2

Genome GCF_000021745.1 (Alphaproteobacteria); 10 of 11 orthologous groups present.

- MurA, UDP-N-acetylglucosamine enolpyruvyl transferase (COG0766; EC 2.5.1.7): MSIL_RS07300 (WP_012590464.1, 429 aa)
  phosphoenolpyruvate + UDP-N-acetyl-alpha-D-glucosamine = UDP-N-acetyl-3-O-(1-carboxyvinyl)-alpha-D-glucosamine + phosphate
- MurB, UDP-N-acetylmuramate dehydrogenase (COG0812; 1.3.1.98): MSIL_RS17710 (WP_012592447.1, 315 aa)
  UDP-N-acetyl-alpha-D-muramate + NADP(+) = UDP-N-acetyl-3-O-(1-carboxyvinyl)-alpha-D-glucosamine + NADPH + H(+)
- MurC, UDP-N-acetylmuramate-alanine ligase (COG0773; EC 6.3.2.8): MSIL_RS17705 (WP_012592446.1, 468 aa)
  UDP-N-acetyl-alpha-D-muramate + L-alanine + ATP = UDP-N-acetyl-alpha-D-muramoyl-L-alanine + ADP + phosphate + H(+)
- MurD, UDP-N-acetylmuramoylalanine-D-glutamate ligase (COG0771; EC 6.3.2.9): MSIL_RS17680 (WP_012592441.1, 461 aa)
  UDP-N-acetyl-alpha-D-muramoyl-L-alanine + D-glutamate + ATP = UDP-N-acetyl-alpha-D-muramoyl-L-alanyl-D-glutamate + ADP + phosphate + H(+)
- MurE, UDP-N-acetylmuramyl tripeptide synthase (COG0769; EC 6.3.2.13): MSIL_RS17665 (WP_012592438.1, 490 aa)
  UDP-N-acetyl-alpha-D-muramoyl-L-alanyl-D-glutamate + meso-2,6-diaminopimelate + ATP = UDP-N-acetyl-alpha-D-muramoyl-L-alanyl-gamma-D-glutamyl-meso-2,6-diaminopimelate + ADP + phosphate + H(+)
- MurF, UDP-N-acetylmuramyl pentapeptide synthase (COG0770; EC 6.3.2.10): MSIL_RS17670 (WP_012592439.1, 498 aa)
  UDP-N-acetyl-alpha-D-muramoyl-L-alanyl-gamma-D-glutamyl-L-lysine + D-alanyl-D-alanine + ATP = UDP-N-acetyl-alpha-D-muramoyl-L-alanyl-gamma-D-glutamyl-L-lysyl-D-alanyl-D-alanine + ADP + phosphate + H(+)
- Rfe, UDP-N-acetylmuramyl pentapeptide phosphotransferase/UDP-N-acetylglucosamine-1-phosphate transferase (COG0472; EC 2.7.8.13): MSIL_RS17675 (WP_012592440.1, 360 aa)
  UDP-N-acetyl-alpha-D-muramoyl-L-alanyl-gamma-D-glutamyl-L-lysyl-D-alanyl-D-alanine + di-trans,octa-cis-undecaprenyl phosphate = Mur2Ac(oyl-L-Ala-gamma-D-Glu-L-Lys-D-Ala-D-Ala)-di-trans,octa-cis-undecaprenyl diphosphate + UMP
- MurG, UDP-N-acetylglucosamine:LPS N-acetylglucosamine transferase (COG0707; EC 2.4.1.227): MSIL_RS17700 (WP_012592445.1, 371 aa)
  Mur2Ac(oyl-L-Ala-gamma-D-Glu-L-Lys-D-Ala-D-Ala)-di-trans,octa-cis-undecaprenyl diphosphate + UDP-N-acetyl-alpha-D-glucosamine = beta-D-GlcNAc-(1->4)-Mur2Ac(oyl-L-Ala-gamma-D-Glu-L-Lys-D-Ala-D-Ala)-di-trans,octa-cis-undecaprenyl diphosphate + UDP + H(+)
- MurI, Glutamate racemase (COG0796; EC 5.1.1.3): MSIL_RS02010 (WP_012589440.1, 279 aa)
  L-glutamate = D-glutamate
- DdlA, D-alanine-D-alanine ligase (COG1181; EC 6.3.2.4): MSIL_RS17720 (WP_012592450.1, 307 aa)
  2 D-alanine + ATP = D-alanyl-D-alanine + ADP + phosphate + H(+)
Not found in this genome: Alr (COG0787)
